L-tyrosine biosynthesis in Streptomyces qinzhouensis

Class: Amino-acid biosynthesis. Proteins placed by automatic annotation (unreviewed entries).

Sub-pathway: (4-hydroxyphenyl)pyruvate from prephenate (NAD(+) route)
Step 1 of 1: prephenate dehydrogenase (EC 1.3.1.12). Genes: FQU76_05495 (A0A5B8IDF8)
  prephenate + NAD(+) = 3-(4-hydroxyphenyl)pyruvate + CO2 + NADH [RHEA:13869]
